Coenzyme A biosynthesis in Maricaulis maris MCS10

Class: Cofactor biosynthesis. Proteins placed by automatic annotation (unreviewed entries).

Sub-pathway: CoA from (R)-pantothenate
Step 4 of 5: pantetheine-phosphate adenylyltransferase (EC 2.7.7.3). Genes: coaD (Mmar10_1872, Q0ANH3)
  (R)-4'-phosphopantetheine + ATP + H(+) = 3'-dephospho-CoA + diphosphate [RHEA:19801]
Step 5 of 5: dephospho-CoA kinase (EC 2.7.1.24). Genes: coaE (Mmar10_2977, Q0AKD5)
  3'-dephospho-CoA + ATP = ADP + CoA + H(+) [RHEA:18245]
